Pathway: Plant hormone signal transduction - Populus alba (white poplar)
KEGG pathway palz04075
Organism: Populus alba (white poplar) (Eukaryotes > Plants > Eudicots > Willow family)
The steps and any description are KEGG's general ones. This genome's genes are matched to them by orthology.
Class: Environmental Information Processing > Signal transduction

[Interactions and regulation (reference wiring, genes placed by orthology)]
Indole-3-acetate is linked to 118031420 [TIR1] group (118031420 [TIR1], 118041709 [TIR1], 118047385 [TIR1], 118059359 [TIR1], 118038132 [AFB2_3], 118055185 [AFB2_3]) and the complex of 118027948 [TMK] group (118027948 [TMK], 118033592 [TMK], 118039556 [TMK], 118046465 [TMK], 118046960 [TMK], 118049292 [TMK], 118050715 [TMK], 118051377 [TMK], 118052539 [TMK], 118053296 [TMK], 118053807 [TMK], 118054484 [TMK]) + 118062770 [ABP] (relation type not given).
118031420 [TIR1] group inhibits 118037943 [IAA] group (118037943 [IAA], 118040667 [IAA], 118044034 [IAA], 118044480 [IAA], 118049295 [IAA], 118050037 [IAA], 118056777 [IAA]) by ubiquitination.
118037943 [IAA] group dissociates from 118029340 [ARF] group (118029340 [ARF], 118035337 [ARF], 118044613 [ARF], 118052467 [ARF]).
118029340 [ARF] group induces expression of 118037943 [IAA] group, 118039509 [GH3] group (118039509 [GH3], 118042814 [GH3], 118047807 [GH3], 118059141 [GH3]) and 118028953 [SAUR] group (118028953 [SAUR], 118036546 [SAUR], 118052725 [SAUR], 118058996 [SAUR], 118058997 [SAUR], 118060350 [SAUR], 118063146 [SAUR]).
118027948 [TMK] group activates 118033489 [PMA1] group (118033489 [PMA1], 118034035 [PMA1], 118034093 [PMA1], 118034321 [PMA1], 118037628 [PMA1], 118039076 [PMA1], 118043780 [PMA1], 118049049 [PMA1], 118049500 [PMA1], 118051587 [PMA1], 118054635 [PMA1], 118059399 [PMA1]), 118037943 [IAA] group and 118045074 [MKK4_5]/118060171 [MKK4_5] by phosphorylation.
118027948 [TMK] group inhibits 118038235 [TAA1] group (118038235 [TAA1], 118044886 [TAA1], 118045457 [TAA1], 118057452 [TAA1]) and 118030226 [PP2C] group (118030226 [PP2C], 118030756 [PP2C], 118031030 [PP2C], 118033003 [PP2C], 118033453 [PP2C], 118033868 [PP2C], 118040675 [PP2C], 118052266 [PP2C], 118056377 [PP2C], 118057257 [PP2C], 118058015 [PP2C], 118059684 [PP2C], 118060677 [PP2C]) by phosphorylation.
118045074 [MKK4_5]/118060171 [MKK4_5] activates 118027655 [MPK3] group (118027655 [MPK3], 118047091 [MPK3], 118059593 [MPK6], 118060425 [MPK6]) by phosphorylation.
Zeatin/N6-(Delta2-Isopentenyl)-adenine/Dihydrozeatin is linked to 118041263 [AHK2_3_4] group (118041263 [AHK2_3_4], 118046466 [AHK2_3_4], 118054489 [AHK2_3_4], 118054494 [AHK2_3_4], 118061832 [AHK2_3_4]) (relation type not given).
118041263 [AHK2_3_4] group activates 118042553 [AHP]/118053237 [AHP] by phosphorylation.
118042553 [AHP]/118053237 [AHP] activates 118034330 [ARR-B] group (118034330 [ARR-B], 118046447 [ARR-B], 118051104 [ARR-B], 118054330 [ARR-B], 118057321 [ARR-B]) by phosphorylation.
118034330 [ARR-B] group induces expression of 118041672 [ARR-A]/118055690 [ARR-A].
Gibberellin A1/Gibberellin A4 is linked to 118051432 [GID1] (relation type not given).
118051432 [GID1] activates 118032143 [DELLA]/118032145 [DELLA]/118037097 [DELLA].
118032143 [DELLA]/118032145 [DELLA]/118037097 [DELLA] dissociates from 118041138 [PIF3].
118035738 [GID2] inhibits 118032143 [DELLA]/118032145 [DELLA]/118037097 [DELLA] by ubiquitination.
Abscisate is linked to 118033223 [PYL] group (118033223 [PYL], 118039269 [PYL], 118041529 [PYL], 118043185 [PYL], 118055909 [PYL]) (relation type not given).
118033223 [PYL] group inhibits 118030226 [PP2C] group.
118030226 [PP2C] group inhibits 118031277 [SNRK2] group (118031277 [SNRK2], 118031605 [SNRK2], 118038818 [SNRK2], 118043435 [SNRK2], 118044100 [SNRK2], 118045794 [SNRK2], 118050458 [SNRK2], 118050713 [SNRK2], 118050791 [SNRK2], 118051949 [SNRK2], 118058689 [SNRK2], 118062838 [SNRK2]) by dephosphorylation.
118031277 [SNRK2] group activates 118033148 [ABF] group (118033148 [ABF], 118035838 [ABF], 118045065 [ABF], 118046982 [ABF]).
118030491 [CTR1] group (118030491 [CTR1], 118045008 [CTR1], 118048209 [CTR1], 118060046 [CTR1]) indirectly inhibits 118045074 [MKK4_5]/118060171 [MKK4_5].
118045074 [MKK4_5]/118060171 [MKK4_5] activates 118059593 [MPK6]/118060425 [MPK6] by phosphorylation.
Brassinolide is linked to 118039038 [BRI1]/118049647 [BRI1] (relation type not given).
The complex of 118039038 [BRI1]/118049647 [BRI1] + 118029117 [BAK1]/118040239 [BAK1] activates 118028476 [BSK] group (118028476 [BSK], 118033690 [BSK], 118035667 [BSK], 118041667 [BSK], 118042100 [BSK], 118049584 [BSK], 118051760 [BSK], 118057756 [BSK], 118060288 [BSK], 118061946 [BSK]) by phosphorylation.
The complex of 118039038 [BRI1]/118049647 [BRI1] + 118029117 [BAK1]/118040239 [BAK1] dissociates from 118035589 [BKI1].
118037042 [ASK6_7_9]/118051876 [ASK6_7_9] inhibits 118029797 [BZR1_2]/118042262 [BZR1_2]/118063253 [BZR1_2] by phosphorylation.
118029797 [BZR1_2]/118042262 [BZR1_2]/118063253 [BZR1_2] induces expression of 118033246 [TCH4] group (118033246 [TCH4], 118033248 [TCH4], 118033641 [TCH4], 118034977 [TCH4], 118051698 [TCH4], 118056942 [TCH4], 118057950 [TCH4], 118060905 [TCH4]) and 118059183 [CYCD3].
118030619 [JAZ] group (118030619 [JAZ], 118034912 [JAZ], 118037996 [JAZ], 118050950 [JAZ], 118053693 [JAZ]) dissociates from 118028292 [MYC2].
118029334 [TGA]/118032337 [TGA]/118053902 [TGA] induces expression of 118051887 [PR1]/118059048 [PR1].
118050495 [PSK] activates the complex of 118046517 [PSKR1] group (118046517 [PSKR1], 118055031 [PSKR1], 118038192 [PSKR2], 118038394 [PSKR2]) + 118029117 [BAK1]/118040239 [BAK1] + 118033155 [CALM] group (118033155 [CALM], 118044324 [CALM], 118046088 [CALM], 118047005 [CALM], 118049322 [CALM], 118049570 [CALM], 118051020 [CALM], 118052965 [CALM], 118053853 [CALM], 118062500 [CALM]).
118046517 [PSKR1] group activates 118027633 [CPK] group (118027633 [CPK], 118029847 [CPK], 118030541 [CPK], 118032074 [CPK], 118032285 [CPK], 118032931 [CPK], 118033277 [CPK], 118033766 [CPK], 118034814 [CPK], 118035140 [CPK], 118035535 [CPK], 118037446 [CPK], 118038885 [CPK], 118041203 [CPK], 118042534 [CPK], 118043820 [CPK], 118043829 [CPK], 118044955 [CPK], 118045021 [CPK], 118045802 [CPK], 118046695 [CPK], 118047884 [CPK], 118048425 [CPK], 118049503 [CPK], 118049682 [CPK], 118049790 [CPK], 118050345 [CPK], 118050703 [CPK], 118051803 [CPK], 118052652 [CPK], 118053201 [CPK], 118055533 [CPK], 118056500 [CPK], 118058324 [CPK], 118059101 [CPK], 118060130 [CPK], 118060153 [CPK], 118061987 [CPK], 118063504 [CPK]).
118046517 [PSKR1] group activates 118034253 [CNGC17] via 3',5'-Cyclic GMP.
118027633 [CPK] group activates 118028814 [glnA] group (118028814 [glnA], 118034551 [glnA], 118044297 [glnA], 118049445 [glnA], 118049724 [glnA], 118050942 [glnA], 118057048 [glnA], 118061105 [glnA]) by phosphorylation.
118034253 [CNGC17] is linked to Potassium cation (relation type not given).
118034253 [CNGC17] activates 118033155 [CALM] group via Calcium cation.
118033155 [CALM] group activates 118029205 [YUCCA] group (118029205 [YUCCA], 118030056 [YUCCA], 118048947 [YUCCA], 118050068 [YUCCA], 118050330 [YUCCA], 118051056 [YUCCA], 118051087 [YUCCA], 118052556 [YUCCA], 118053474 [YUCCA], 118057940 [YUCCA], 118063274 [YUCCA]).
The complex of 118046517 [PSKR1] group + 118029117 [BAK1]/118040239 [BAK1] binds 118033489 [PMA1] group.
118033489 [PMA1] group is linked to H+ (relation type not given).

[Genes]
118027948: receptor protein kinase TMK1-like [K00924; EC 2.7.11.1]
118033592: receptor-like kinase TMK4 isoform X1 [K00924; EC 2.7.11.1]
118039556: receptor-like kinase TMK4 [K00924; EC 2.7.11.1]
118046465: receptor protein kinase TMK1-like isoform X1 [K00924; EC 2.7.11.1]
118046960: receptor protein kinase TMK1-like [K00924; EC 2.7.11.1]
118049292: receptor protein kinase TMK1-like [K00924; EC 2.7.11.1]
118050715: receptor protein kinase TMK1-like [K00924; EC 2.7.11.1]
118051377: receptor-like kinase TMK4 [K00924; EC 2.7.11.1]
118052539: receptor protein kinase TMK1-like [K00924; EC 2.7.11.1]
118053296: receptor-like kinase TMK4 [K00924; EC 2.7.11.1]
118053807: receptor protein kinase TMK1-like [K00924; EC 2.7.11.1]
118054484: receptor protein kinase TMK1-like [K00924; EC 2.7.11.1]
118033489: ATPase 11, plasma membrane-type [K01535; EC 7.1.2.1]
118034035: plasma membrane ATPase-like [K01535; EC 7.1.2.1]
118034093: plasma membrane ATPase 1 [K01535; EC 7.1.2.1]
118034321: ATPase 8, plasma membrane-type-like [K01535; EC 7.1.2.1]
118037628: plasma membrane ATPase 4-like isoform X1 [K01535; EC 7.1.2.1]
118039076: ATPase 10, plasma membrane-type [K01535; EC 7.1.2.1]
118043780: ATPase 8, plasma membrane-type [K01535; EC 7.1.2.1]
118049049: plasma membrane ATPase 4-like [K01535; EC 7.1.2.1]
118049500: ATPase 11, plasma membrane-type-like isoform X1 [K01535; EC 7.1.2.1]
118051587: plasma membrane ATPase 4 [K01535; EC 7.1.2.1]
118054635: plasma membrane ATPase 4-like [K01535; EC 7.1.2.1]
118059399: plasma membrane ATPase 4-like isoform X1 [K01535; EC 7.1.2.1]
118028814: glutamine synthetase cytosolic isozyme 1 [K01915; EC 6.3.1.2]
118034551: glutamine synthetase leaf isozyme, chloroplastic [K01915; EC 6.3.1.2]
118044297: glutamine synthetase nodule isozyme [K01915; EC 6.3.1.2]
118049445: glutamine synthetase nodule isozyme [K01915; EC 6.3.1.2]
118049724: glutamine synthetase cytosolic isozyme 1-1 [K01915; EC 6.3.1.2]
118050942: glutamine synthetase cytosolic isozyme 2-like [K01915; EC 6.3.1.2]
118057048: glutamine synthetase nodule isozyme-like [K01915; EC 6.3.1.2]
118061105: glutamine synthetase leaf isozyme, chloroplastic-like [K01915; EC 6.3.1.2]
118033155: LOW QUALITY PROTEIN: calmodulin-7-like [K02183]
118044324: calmodulin [K02183]
118046088: calcium-binding protein CP1-like [K02183]
118047005: calmodulin isoform X1 [K02183]
118049322: calmodulin-like [K02183]
118049570: probable calcium-binding protein CML46 [K02183]
118051020: calmodulin-like [K02183]
118052965: calmodulin-7 [K02183]
118053853: calmodulin-7 [K02183]
118062500: calcium-binding protein CP1-like [K02183]
118029205: probable indole-3-pyruvate monooxygenase YUCCA11 [K11816; EC 1.14.13.168]
118030056: probable indole-3-pyruvate monooxygenase YUCCA11 [K11816; EC 1.14.13.168]
118048947: probable indole-3-pyruvate monooxygenase YUCCA3 [K11816; EC 1.14.13.168]
118050068: probable indole-3-pyruvate monooxygenase YUCCA8 [K11816; EC 1.14.13.168]
118050330: probable indole-3-pyruvate monooxygenase YUCCA4 [K11816; EC 1.14.13.168]
118051056: indole-3-pyruvate monooxygenase YUCCA6-like [K11816; EC 1.14.13.168]
118051087: probable indole-3-pyruvate monooxygenase YUCCA4 [K11816; EC 1.14.13.168]
118052556: probable indole-3-pyruvate monooxygenase YUCCA10 [K11816; EC 1.14.13.168]
118053474: indole-3-pyruvate monooxygenase YUCCA6-like [K11816; EC 1.14.13.168]
118057940: probable indole-3-pyruvate monooxygenase YUCCA3 [K11816; EC 1.14.13.168]
118063274: probable indole-3-pyruvate monooxygenase YUCCA7 [K11816; EC 1.14.13.168]
118041138: transcription factor PIF3 isoform X1 [K12126]
118027633: calcium-dependent protein kinase 34 [K13412; EC 2.7.11.1]
118029847: calcium-dependent protein kinase 28-like [K13412; EC 2.7.11.1]
118030541: calcium-dependent protein kinase 28 isoform X1 [K13412; EC 2.7.11.1]
118032074: calcium-dependent protein kinase 24 [K13412; EC 2.7.11.1]
118032285: calcium-dependent protein kinase 26 [K13412; EC 2.7.11.1]
118032931: calcium-dependent protein kinase 7-like [K13412; EC 2.7.11.1]
118033277: CDPK-related kinase 7-like [K13412; EC 2.7.11.1]
118033766: calcium-dependent protein kinase 1-like [K13412; EC 2.7.11.1]
118034814: calcium-dependent protein kinase 1-like [K13412; EC 2.7.11.1]
118035140: calcium-dependent protein kinase 8-like [K13412; EC 2.7.11.1]
118035535: calcium-dependent protein kinase 11-like isoform X1 [K13412; EC 2.7.11.1]
118037446: calcium-dependent protein kinase 13 [K13412; EC 2.7.11.1]
118038885: calcium-dependent protein kinase 26-like [K13412; EC 2.7.11.1]
118041203: CDPK-related kinase 3-like isoform X1 [K13412; EC 2.7.11.1]
118042534: calcium-dependent protein kinase-like [K13412; EC 2.7.11.1]
118043820: calcium-dependent protein kinase 26-like [K13412; EC 2.7.11.1]
118043829: calcium-dependent protein kinase 20-like [K13412; EC 2.7.11.1]
118044955: calcium-dependent protein kinase SK5-like [K13412; EC 2.7.11.1]
118045021: calcium-dependent protein kinase 1-like [K13412; EC 2.7.11.1]
118045802: CDPK-related kinase 5-like [K13412; EC 2.7.11.1]
118046695: CDPK-related kinase 4-like isoform X1 [K13412; EC 2.7.11.1]
118047884: CDPK-related kinase 5-like [K13412; EC 2.7.11.1]
118048425: calcium-dependent protein kinase 13-like [K13412; EC 2.7.11.1]
118049503: calcium-dependent protein kinase 10-like [K13412; EC 2.7.11.1]
118049682: calcium-dependent protein kinase 26-like [K13412; EC 2.7.11.1]
118049790: calcium-dependent protein kinase 20-like [K13412; EC 2.7.11.1]
118050345: calcium-dependent protein kinase SK5-like isoform X1 [K13412; EC 2.7.11.1]
118050703: CDPK-related kinase 5-like [K13412; EC 2.7.11.1]
118051803: calcium-dependent protein kinase 32-like [K13412; EC 2.7.11.1]
118052652: calcium-dependent protein kinase 29 [K13412; EC 2.7.11.1]
118053201: calcium-dependent protein kinase 32-like [K13412; EC 2.7.11.1]
118055533: calcium-dependent protein kinase 34-like [K13412; EC 2.7.11.1]
118056500: calcium-dependent protein kinase 11 [K13412; EC 2.7.11.1]
118058324: calcium-dependent protein kinase 10-like [K13412; EC 2.7.11.1]
118059101: calcium-dependent protein kinase 2-like isoform X1 [K13412; EC 2.7.11.1]
118060130: calcium-dependent protein kinase 1-like [K13412; EC 2.7.11.1]
118060153: calcium and calcium/calmodulin-dependent serine/threonine-protein kinase-like [K13412; EC 2.7.11.1]
118061987: calcium-dependent protein kinase 29-like isoform X1 [K13412; EC 2.7.11.1]
118063504: CDPK-related kinase 3 isoform X1 [K13412; EC 2.7.11.1]
118045074: mitogen-activated protein kinase kinase 5-like isoform X1 [K13413; EC 2.7.12.2]
118060171: mitogen-activated protein kinase kinase 5-like [K13413; EC 2.7.12.2]
118039038: systemin receptor SR160-like [K13415; EC 2.7.10.1, 2.7.11.1]
118049647: systemin receptor SR160-like [K13415; EC 2.7.10.1, 2.7.11.1]
118029117: BRASSINOSTEROID INSENSITIVE 1-associated receptor kinase 1-like isoform X1 [K13416; EC 2.7.10.1, 2.7.11.1]
118040239: BRASSINOSTEROID INSENSITIVE 1-associated receptor kinase 1-like [K13416; EC 2.7.10.1, 2.7.11.1]
118028292: transcription factor MYC2 [K13422]
118051887: pathogenesis-related protein 1 [K13449]
118059048: basic form of pathogenesis-related protein 1 [K13449]
118030619: protein TIFY 3B [K13464]
118034912: protein TIFY 10b [K13464]
118037996: protein TIFY 10b [K13464]
118050950: protein TIFY 6B isoform X1 [K13464]
118053693: protein TIFY 3B isoform X3 [K13464]
118029334: transcription factor TGA7 [K14431]
118032337: transcription factor TGA9 isoform X1 [K14431]
118053902: transcription factor TGA2 isoform X1 [K14431]
118033148: ABSCISIC ACID-INSENSITIVE 5-like protein 2 [K14432]
118035838: ABSCISIC ACID-INSENSITIVE 5-like protein 5 isoform X1 [K14432]
118045065: ABSCISIC ACID-INSENSITIVE 5-like protein 2 [K14432]
118046982: ABSCISIC ACID-INSENSITIVE 5-like protein 2 isoform X1 [K14432]
118037943: auxin-responsive protein IAA26 [K14484]
118040667: auxin-responsive protein IAA26 isoform X2 [K14484]
118044034: auxin-responsive protein IAA16 [K14484]
118044480: auxin-responsive protein IAA4 [K14484]
118049295: auxin-induced protein AUX28 [K14484]
118050037: auxin-responsive protein IAA11 isoform X1 [K14484]
118056777: auxin-responsive protein IAA14 isoform X1 [K14484]
118031420: protein TRANSPORT INHIBITOR RESPONSE 1 [K14485]
118041709: protein TRANSPORT INHIBITOR RESPONSE 1 [K14485]
118047385: protein TRANSPORT INHIBITOR RESPONSE 1 [K14485]
118059359: protein TRANSPORT INHIBITOR RESPONSE 1 [K14485]
118029340: auxin response factor 17 [K14486]
118035337: auxin response factor 6 [K14486]
118044613: auxin response factor 2A [K14486]
118052467: auxin response factor 18 [K14486]
118039509: indole-3-acetic acid-amido synthetase GH3.5 [K14487]
118042814: indole-3-acetic acid-amido synthetase GH3.17 [K14487]
118047807: probable indole-3-acetic acid-amido synthetase GH3.1 [K14487]
118059141: probable indole-3-acetic acid-amido synthetase GH3.1 [K14487]
118028953: auxin-responsive protein SAUR24-like [K14488]
118036546: auxin-responsive protein SAUR24-like [K14488]
118052725: indole-3-acetic acid-induced protein ARG7-like [K14488]
118058996: indole-3-acetic acid-induced protein ARG7-like [K14488]
118058997: auxin-induced protein 15A-like [K14488]
118060350: auxin-responsive protein SAUR68 [K14488]
118063146: auxin-responsive protein SAUR50 [K14488]
118041263: histidine kinase 2 [K14489; EC 2.7.13.3]
118046466: histidine kinase 4-like [K14489; EC 2.7.13.3]
118054489: histidine kinase 4-like isoform X1 [K14489; EC 2.7.13.3]
118054494: histidine kinase 3-like [K14489; EC 2.7.13.3]
118061832: histidine kinase 3-like [K14489; EC 2.7.13.3]
118042553: pseudo histidine-containing phosphotransfer protein 6 [K14490]
118053237: histidine-containing phosphotransfer protein 1 [K14490]
118034330: two-component response regulator ARR12 [K14491]
118046447: two-component response regulator ORR21 isoform X1 [K14491]
118051104: two-component response regulator ARR12 isoform X1 [K14491]
118054330: two-component response regulator ORR21 isoform X1 [K14491]
118057321: two-component response regulator ARR2 isoform X1 [K14491]
118041672: two-component response regulator ARR17 [K14492]
118055690: two-component response regulator ARR17 [K14492]
118051432: gibberellin receptor GID1C [K14493; EC 3.-.-.-]
118032143: DELLA protein 2 [K14494]
118032145: DELLA protein GAIP-B-like [K14494]
118037097: DELLA protein 2-like isoform X2 [K14494]
118035738: F-box protein GID2-like [K14495]
118033223: abscisic acid receptor PYL8 [K14496]
118039269: abscisic acid receptor PYR1 [K14496]
118041529: abscisic acid receptor PYL3 [K14496]
118043185: abscisic acid receptor PYL4 [K14496]
118055909: abscisic acid receptor PYL4 [K14496]
118030226: probable protein phosphatase 2C 6 isoform X1 [K14497; EC 3.1.3.16]
118030756: protein phosphatase 2C 50-like [K14497; EC 3.1.3.16]
118031030: protein phosphatase 2C 16-like [K14497; EC 3.1.3.16]
118033003: probable protein phosphatase 2C 24 isoform X1 [K14497; EC 3.1.3.16]
118033453: protein phosphatase 2C 51-like [K14497; EC 3.1.3.16]
118033868: protein phosphatase 2C 51-like [K14497; EC 3.1.3.16]
118040675: protein phosphatase 2C 53-like isoform X1 [K14497; EC 3.1.3.16]
118052266: protein phosphatase 2C 37-like [K14497; EC 3.1.3.16]
118056377: probable protein phosphatase 2C 75 isoform X1 [K14497; EC 3.1.3.16]
118057257: protein phosphatase 2C 51-like [K14497; EC 3.1.3.16]
118058015: probable protein phosphatase 2C 24 [K14497; EC 3.1.3.16]
118059684: protein phosphatase 2C 37-like [K14497; EC 3.1.3.16]
118060677: probable protein phosphatase 2C 75 isoform X1 [K14497; EC 3.1.3.16]
118031277: serine/threonine-protein kinase SAPK2-like isoform X1 [K14498; EC 2.7.11.1]
118031605: serine/threonine-protein kinase SAPK2 isoform X1 [K14498; EC 2.7.11.1]
118038818: serine/threonine-protein kinase SRK2A [K14498; EC 2.7.11.1]
118043435: serine/threonine-protein kinase SAPK2 isoform X1 [K14498; EC 2.7.11.1]
118044100: serine/threonine-protein kinase SRK2A-like [K14498; EC 2.7.11.1]
118045794: serine/threonine-protein kinase SRK2I-like [K14498; EC 2.7.11.1]
118050458: serine/threonine-protein kinase SAPK2-like isoform X1 [K14498; EC 2.7.11.1]
118050713: serine/threonine-protein kinase SRK2E isoform X1 [K14498; EC 2.7.11.1]
118050791: serine/threonine-protein kinase SRK2A-like [K14498; EC 2.7.11.1]
118051949: serine/threonine-protein kinase SRK2A-like [K14498; EC 2.7.11.1]
118058689: serine/threonine-protein kinase SRK2E-like isoform X1 [K14498; EC 2.7.11.1]
118062838: serine/threonine-protein kinase SAPK3-like [K14498; EC 2.7.11.1]
118035589: BRI1 kinase inhibitor 1 [K14499]
118028476: serine/threonine-protein kinase BSK7-like [K14500; EC 2.7.11.1]
118033690: serine/threonine-protein kinase BSK7-like [K14500; EC 2.7.11.1]
118035667: serine/threonine-protein kinase BSK1-like [K14500; EC 2.7.11.1]
118041667: serine/threonine-protein kinase BSK3-like [K14500; EC 2.7.11.1]
118042100: serine/threonine-protein kinase BSK1-like [K14500; EC 2.7.11.1]
118049584: serine/threonine-protein kinase BSK2-like [K14500; EC 2.7.11.1]
118051760: serine/threonine-protein kinase BSK2 [K14500; EC 2.7.11.1]
118057756: serine/threonine-protein kinase BSK3-like isoform X1 [K14500; EC 2.7.11.1]
118060288: serine/threonine-protein kinase BSK1-like [K14500; EC 2.7.11.1]
118061946: serine/threonine-protein kinase BSK1-like isoform X1 [K14500; EC 2.7.11.1]
118037042: shaggy-related protein kinase eta [K14502; EC 2.7.11.1]
118051876: shaggy-related protein kinase eta-like isoform X1 [K14502; EC 2.7.11.1]
118029797: protein BZR1 homolog 1 [K14503]
118042262: protein BRASSINAZOLE-RESISTANT 1 [K14503]
118063253: BES1/BZR1 homolog protein 2 [K14503]
118033246: probable xyloglucan endotransglucosylase/hydrolase protein 23 [K14504; EC 2.4.1.207]
118033248: probable xyloglucan endotransglucosylase/hydrolase protein 23 [K14504; EC 2.4.1.207]
118033641: probable xyloglucan endotransglucosylase/hydrolase protein 23 [K14504; EC 2.4.1.207]
118034977: probable xyloglucan endotransglucosylase/hydrolase protein 23 [K14504; EC 2.4.1.207]
118051698: probable xyloglucan endotransglucosylase/hydrolase protein 23 [K14504; EC 2.4.1.207]
118056942: probable xyloglucan endotransglucosylase/hydrolase protein 23 [K14504; EC 2.4.1.207]
118057950: probable xyloglucan endotransglucosylase/hydrolase protein 23 [K14504; EC 2.4.1.207]
118060905: probable xyloglucan endotransglucosylase/hydrolase protein 23 [K14504; EC 2.4.1.207]
118059183: cyclin-D3-1 [K14505]
118041545: jasmonoyl--L-amino acid synthetase JAR4 [K14506; EC 6.3.2.52]
118057695: jasmonoyl--L-amino acid synthetase JAR4-like [K14506; EC 6.3.2.52]
118030491: serine/threonine-protein kinase CTR1-like [K14510; EC 2.7.11.1]
118045008: serine/threonine-protein kinase CTR1-like [K14510; EC 2.7.11.1]
118048209: serine/threonine-protein kinase CTR1 [K14510; EC 2.7.11.1]
118060046: serine/threonine-protein kinase CTR1-like isoform X1 [K14510; EC 2.7.11.1]
118059593: mitogen-activated protein kinase homolog MMK1 [K14512; EC 2.7.11.24]
118060425: mitogen-activated protein kinase homolog NTF4-like isoform X1 [K14512; EC 2.7.11.24]
118051221: EIN3-binding F-box protein 1 [K14515]
118052120: EIN3-binding F-box protein 1 [K14515]
118048839: ethylene-responsive transcription factor 1B [K14516]
118049415: ethylene-response factor C3-like [K14516]
118062187: ethylene-response factor C3 [K14516]
118038235: tryptophan aminotransferase-related protein 1-like [K16903; EC 2.6.1.99]
118044886: tryptophan aminotransferase-related protein 2-like [K16903; EC 2.6.1.99]
118045457: L-tryptophan--pyruvate aminotransferase 1 [K16903; EC 2.6.1.99]
118057452: tryptophan aminotransferase-related protein 2-like [K16903; EC 2.6.1.99]
118027655: mitogen-activated protein kinase 3-like [K20536; EC 2.7.11.24]
118047091: mitogen-activated protein kinase 3-like [K20536; EC 2.7.11.24]
118062770: auxin-binding protein [K27415]
118046517: phytosulfokine receptor 1-like [K27625; EC 2.7.11.1, 4.6.1.2]
118055031: phytosulfokine receptor 1 [K27625; EC 2.7.11.1, 4.6.1.2]
118038192: phytosulfokine receptor 2-like [K27626; EC 2.7.11.1]
118038394: phytosulfokine receptor 2 [K27626; EC 2.7.11.1]
118050495: phytosulfokines 3 [K27627]
118028056: U-box domain-containing protein 13-like [K27628; EC 2.3.2.27]
118053733: U-box domain-containing protein 13-like [K27628; EC 2.3.2.27]
118060022: U-box domain-containing protein 14 isoform X1 [K27628; EC 2.3.2.27]
118034253: cyclic nucleotide gated channel 17 [K27629]
118038132: protein AUXIN SIGNALING F-BOX 2 [K27740]
118055185: protein AUXIN SIGNALING F-BOX 2 [K27740]
